One subsystem of 2025494.3 (emmamglass/ProbioticsAndWomensHealth), a genome-scale metabolic model of Anaerostipes hominis (ex Lee et al. 2021): 13 reactions and 20 genes.
The model file names no subsystems; reactions are grouped by the subsystem or pathway that their identifiers have in BiGG, VMH, KEGG or MetaCyc, so a group may be only a fragment of its pathway.
Gene identifiers with a prefix, such as scd:Spica_0930, appear to be sequence matches in KEGG and can belong to other species.

- L-2-Aminoadipate + 2-Oxoglutarate <=> 2-Oxoadipate + L-Glutamate in the cytosol. 2-Aminoadipic Aminotransferase (EC 2.6.1.39), encoded by scd:Spica_0930 or sti:Sthe_2225 or rhz:RHPLAN_47570 or tsi:TSIB_0549 or acac:EYQ97_06845.
- N-acetyl-LL-2,6-diaminopimelate + 2-Oxoglutarate <=> L-2-Acetamido-6-oxopimelate + L-Glutamate in the cytosol. Acetyl-L,L-diaminopimelate aminotransferase (EC 2.6.1.-), encoded by stea:C0679_14595.
- N-Succinyl-L-2,6-diaminopimelate + 2-Oxoglutarate <=> N-Succinyl-L-2-amino-6-oxopimelate + L-Glutamate in the cytosol. N-Succinyl-L-2,6-Diaminoheptanedioate:2-Oxoglutarate Amino-Transferase (EC 2.6.1.17), encoded by acac:EYQ97_07480.
- H2O + Succinyl-CoA + tetrahydrodipicolinate <=> N-Succinyl-L-2-amino-6-oxopimelate + CoA in the cytosol. Succinyl-Coa:2,3,4,5-Tetrahydropyridine-2,6-Dicarboxylate N-Succinyltransferase (EC 2.3.1.117), no gene assigned.
- N-Succinyl-L-2,6-diaminopimelate + H2O <=> LL-2,6-Diaminopimelate + Succinate in the cytosol. N-Succinyl-LL-2,6-diaminoheptanedioate amidohydrolase (EC 3.5.1.18), encoded by lacy:A4V08_35160.
- 2-Oxoglutarate + LL-2,6-Diaminopimelate => H2O + L-Glutamate + H+ + tetrahydrodipicolinate in the cytosol. Ll-Dap Aminotransferase (EC 2.6.1.83), encoded by arf:AR1Y2_2640.
- tetrahydrodipicolinate + NAD <=> Dihydrodipicolinate + NADH + H+ in the cytosol. (S)-2,3,4,5-tetrahydropyridine-2,6-dicarboxylate:NAD(P)+ oxidoreductase (EC 1.3.1.26), encoded by acac:EYQ97_04550.
- NADP + tetrahydrodipicolinate <=> NADPH + H+ + Dihydrodipicolinate in the cytosol. (S)-2,3,4,5-tetrahydropyridine-2,6-dicarboxylate:NAD(P)+ oxidoreductase (EC 1.3.1.26), encoded by acac:EYQ97_04550.
- LL-2,6-Diaminopimelate <=> meso-2,6-Diaminopimelate in the cytosol. DAPE (EC 5.1.1.7), encoded by acac:EYQ97_10460.
- meso-2,6-Diaminopimelate + H+ => L-Lysine + CO2 in the cytosol. DAP-decarboxylase (EC 4.1.1.20), encoded by ssil:SOLI23_04070 or caer:CSV91_01285 or acac:EYQ97_14455.
- H2O + NADP + meso-2,6-Diaminopimelate <=> L-2-Amino-6-oxopimelate + NADPH + NH3 + H+ in the cytosol. meso-2,6-diaminoheptanedioate:NADP+ oxidoreductase (deaminating) (EC 1.4.1.16), encoded by acac:EYQ97_17455.
- UDP-N-acetylmuramoyl-L-alanyl-D-glutamate + ATP + meso-2,6-Diaminopimelate => UDP-N-acetylmuramoyl-L-alanyl-D-gamma-glutamyl-meso-2-6-diaminopimelate + ADP + Phosphate + H+ in the cytosol. Udp-N-Acetylmuramoyl-L-Alanyl-D-Glutamate:(L)-Meso-2,6-Diaminoheptanedioate Gamma-Ligase (Adp-Forming) (EC 6.3.2.13), encoded by acac:EYQ97_10455.
- Ala-Ala + UDP-N-acetylmuramoyl-L-alanyl-D-gamma-glutamyl-meso-2-6-diaminopimelate + ATP <=> UDP-N-acetylmuramoyl-L-alanyl-D-glutamyl-6-carboxy-L-lysyl-D-alanyl- D-alanine + ADP + Phosphate + H+ in the cytosol. UDP-N-acetylmuramoyl-L-alanyl-D-glutamyl-meso-2,6-diaminopimeloyl-D-alanyl-D-alanine synthetase (EC 6.3.2.10, 6.3.2.15), encoded by acac:EYQ97_03685 or halk:CUU95_12670 or hmo:HM1_1592 or slac:SKTS_14590.

Genes: ssil:SOLI23_04070, caer:CSV91_01285, acac:EYQ97_14455, scd:Spica_0930, sti:Sthe_2225, rhz:RHPLAN_47570, tsi:TSIB_0549, acac:EYQ97_06845, acac:EYQ97_03685, halk:CUU95_12670, hmo:HM1_1592, slac:SKTS_14590, acac:EYQ97_04550, acac:EYQ97_17455, stea:C0679_14595, acac:EYQ97_10455, acac:EYQ97_07480, lacy:A4V08_35160, arf:AR1Y2_2640, acac:EYQ97_10460

Subsystem: Lysine biosynthesis